Organism: Thioalkalivibrio versutus. Proteins placed by automatic annotation (unreviewed entries).

Sub-pathway: S-adenosyl-L-methionine from L-methionine
Step 1 of 1: methionine adenosyltransferase (EC 2.5.1.6). Genes: metK (TVD_12590, A0A0G3G9F3)
  L-methionine + ATP + H2O = S-adenosyl-L-methionine + phosphate + diphosphate [RHEA:21080]

Pathway: S-adenosyl-L-methionine biosynthesis (amino-acid biosynthesis) in Thioalkalivibrio versutus.
